Organism: Oryza glumaepatula
Source: PlantRegMap (part 8 of 8)
Method: promoter scan with the factor's binding motif, no further support

Genes with the motif in their promoter, continued:
OGLUM10G17350, OGLUM10G17360, OGLUM10G17370, OGLUM10G17460, OGLUM10G17480, OGLUM10G17520, OGLUM10G17530, OGLUM10G17580, OGLUM10G17590, OGLUM10G17600, OGLUM10G17650, OGLUM10G17670, OGLUM10G17700, OGLUM10G17720, OGLUM10G17730, OGLUM10G17740, OGLUM10G17750, OGLUM10G17760, OGLUM10G17770, OGLUM10G17840, OGLUM10G17870, OGLUM10G17880, OGLUM10G17890, OGLUM10G17920, OGLUM10G17930,
OGLUM10G17940, OGLUM10G17950, OGLUM10G17960, OGLUM10G17990, OGLUM10G18000, OGLUM10G18010, OGLUM10G18030, OGLUM10G18040, OGLUM10G18070, OGLUM10G18080, OGLUM10G18090, OGLUM10G18100, OGLUM10G18120, OGLUM10G18130, OGLUM10G18160, OGLUM10G18180, OGLUM10G18200, OGLUM10G18210, OGLUM10G18220, OGLUM10G18230, OGLUM10G18250, OGLUM10G18260, OGLUM10G18280, OGLUM10G18300, OGLUM10G18320,
OGLUM10G18340, OGLUM10G18350, OGLUM10G18370, OGLUM10G18410, OGLUM10G18430, OGLUM10G18460, OGLUM10G18470, OGLUM10G18510, OGLUM10G18520, OGLUM10G18530, OGLUM10G18540, OGLUM10G18550, OGLUM10G18570, OGLUM10G18620, OGLUM10G18630, OGLUM10G18640, OGLUM10G18670, OGLUM10G18690, OGLUM10G18700, OGLUM10G18710, OGLUM10G18730, OGLUM10G18740, OGLUM10G18750, OGLUM10G18760, OGLUM10G18820,
OGLUM10G18850, OGLUM10G18860, OGLUM10G18870, OGLUM10G18880, OGLUM10G18890, OGLUM10G18910, OGLUM10G18930, OGLUM10G18970, OGLUM10G18980, OGLUM10G19020, OGLUM10G19040, OGLUM10G19070, OGLUM10G19080, OGLUM10G19090, OGLUM10G19110, OGLUM10G19120, OGLUM10G19130, OGLUM10G19170, OGLUM10G19190, OGLUM10G19290, OGLUM10G19300, OGLUM10G19310, OGLUM10G19340, OGLUM10G19390, OGLUM10G19420,
OGLUM10G19430, OGLUM10G19440, OGLUM10G19450, OGLUM10G19460, OGLUM10G19470, OGLUM10G19490, OGLUM10G19500, OGLUM10G19540, OGLUM10G19590, OGLUM10G19660, OGLUM10G19670, OGLUM10G19680, OGLUM10G19690, OGLUM10G19710, OGLUM10G19720, OGLUM10G19780, OGLUM10G19800, OGLUM10G19810, OGLUM10G19840, OGLUM10G19860, OGLUM10G19920, OGLUM10G19930, OGLUM10G19940, OGLUM10G19970, OGLUM10G19980,
OGLUM10G20000, OGLUM11G00010, OGLUM11G00040, OGLUM11G00050, OGLUM11G00070, OGLUM11G00130, OGLUM11G00170, OGLUM11G00200, OGLUM11G00250, OGLUM11G00260, OGLUM11G00270, OGLUM11G00290, OGLUM11G00310, OGLUM11G00320, OGLUM11G00380, OGLUM11G00410, OGLUM11G00430, OGLUM11G00450, OGLUM11G00470, OGLUM11G00490, OGLUM11G00500, OGLUM11G00520, OGLUM11G00540, OGLUM11G00570, OGLUM11G00580,
OGLUM11G00620, OGLUM11G00640, OGLUM11G00650, OGLUM11G00690, OGLUM11G00710, OGLUM11G00720, OGLUM11G00760, OGLUM11G00770, OGLUM11G00790, OGLUM11G00800, OGLUM11G00900, OGLUM11G00920, OGLUM11G00940, OGLUM11G00970, OGLUM11G01020, OGLUM11G01030, OGLUM11G01060, OGLUM11G01080, OGLUM11G01110, OGLUM11G01120, OGLUM11G01160, OGLUM11G01200, OGLUM11G01230, OGLUM11G01260, OGLUM11G01270,
OGLUM11G01280, OGLUM11G01390, OGLUM11G01400, OGLUM11G01410, OGLUM11G01420, OGLUM11G01430, OGLUM11G01470, OGLUM11G01540, OGLUM11G01600, OGLUM11G01620, OGLUM11G01660, OGLUM11G01670, OGLUM11G01700, OGLUM11G01770, OGLUM11G01780, OGLUM11G01790, OGLUM11G01810, OGLUM11G01840, OGLUM11G01880, OGLUM11G01890, OGLUM11G01900, OGLUM11G01940, OGLUM11G01960, OGLUM11G01980, OGLUM11G02030,
OGLUM11G02070, OGLUM11G02080, OGLUM11G02120, OGLUM11G02130, OGLUM11G02190, OGLUM11G02260, OGLUM11G02280, OGLUM11G02290, OGLUM11G02350, OGLUM11G02420, OGLUM11G02440, OGLUM11G02450, OGLUM11G02460, OGLUM11G02480, OGLUM11G02520, OGLUM11G02540, OGLUM11G02570, OGLUM11G02580, OGLUM11G02590, OGLUM11G02600, OGLUM11G02610, OGLUM11G02630, OGLUM11G02670, OGLUM11G02680, OGLUM11G02740,
OGLUM11G02760, OGLUM11G02790, OGLUM11G02800, OGLUM11G02810, OGLUM11G02820, OGLUM11G02830, OGLUM11G02860, OGLUM11G02880, OGLUM11G02900, OGLUM11G02910, OGLUM11G02920, OGLUM11G02950, OGLUM11G02960, OGLUM11G02970, OGLUM11G02980, OGLUM11G02990, OGLUM11G03010, OGLUM11G03050, OGLUM11G03070, OGLUM11G03130, OGLUM11G03150, OGLUM11G03200, OGLUM11G03210, OGLUM11G03220, OGLUM11G03230,
OGLUM11G03260, OGLUM11G03270, OGLUM11G03280, OGLUM11G03290, OGLUM11G03300, OGLUM11G03330, OGLUM11G03340, OGLUM11G03390, OGLUM11G03400, OGLUM11G03410, OGLUM11G03440, OGLUM11G03450, OGLUM11G03460, OGLUM11G03470, OGLUM11G03500, OGLUM11G03510, OGLUM11G03530, OGLUM11G03540, OGLUM11G03550, OGLUM11G03560, OGLUM11G03570, OGLUM11G03600, OGLUM11G03610, OGLUM11G03640, OGLUM11G03660,
OGLUM11G03700, OGLUM11G03710, OGLUM11G03720, OGLUM11G03730, OGLUM11G03750, OGLUM11G03760, OGLUM11G03770, OGLUM11G03810, OGLUM11G03860, OGLUM11G03900, OGLUM11G03920, OGLUM11G03930, OGLUM11G03950, OGLUM11G03960, OGLUM11G03970, OGLUM11G04040, OGLUM11G04050, OGLUM11G04070, OGLUM11G04080, OGLUM11G04110, OGLUM11G04120, OGLUM11G04140, OGLUM11G04170, OGLUM11G04210, OGLUM11G04230,
OGLUM11G04240, OGLUM11G04280, OGLUM11G04410, OGLUM11G04440, OGLUM11G04450, OGLUM11G04470, OGLUM11G04480, OGLUM11G04490, OGLUM11G04500, OGLUM11G04520, OGLUM11G04530, OGLUM11G04540, OGLUM11G04550, OGLUM11G04560, OGLUM11G04570, OGLUM11G04590, OGLUM11G04600, OGLUM11G04620, OGLUM11G04630, OGLUM11G04640, OGLUM11G04670, OGLUM11G04680, OGLUM11G04690, OGLUM11G04700, OGLUM11G04760,
OGLUM11G04800, OGLUM11G04820, OGLUM11G04870, OGLUM11G04900, OGLUM11G04910, OGLUM11G04980, OGLUM11G04990, OGLUM11G05030, OGLUM11G05050, OGLUM11G05060, OGLUM11G05070, OGLUM11G05080, OGLUM11G05140, OGLUM11G05150, OGLUM11G05160, OGLUM11G05170, OGLUM11G05230, OGLUM11G05240, OGLUM11G05250, OGLUM11G05280, OGLUM11G05300, OGLUM11G05330, OGLUM11G05340, OGLUM11G05430, OGLUM11G05440,
OGLUM11G05480, OGLUM11G05490, OGLUM11G05510, OGLUM11G05520, OGLUM11G05570, OGLUM11G05600, OGLUM11G05610, OGLUM11G05620, OGLUM11G05630, OGLUM11G05660, OGLUM11G05670, OGLUM11G05680, OGLUM11G05710, OGLUM11G05720, OGLUM11G05740, OGLUM11G05780, OGLUM11G05810, OGLUM11G05840, OGLUM11G05860, OGLUM11G05870, OGLUM11G05900, OGLUM11G05950, OGLUM11G06010, OGLUM11G06030, OGLUM11G06040,
OGLUM11G06050, OGLUM11G06060, OGLUM11G06070, OGLUM11G06100, OGLUM11G06110, OGLUM11G06120, OGLUM11G06170, OGLUM11G06220, OGLUM11G06310, OGLUM11G06320, OGLUM11G06380, OGLUM11G06390, OGLUM11G06410, OGLUM11G06420, OGLUM11G06430, OGLUM11G06440, OGLUM11G06480, OGLUM11G06510, OGLUM11G06520, OGLUM11G06530, OGLUM11G06550, OGLUM11G06560, OGLUM11G06590, OGLUM11G06610, OGLUM11G06650,
OGLUM11G06660, OGLUM11G06680, OGLUM11G06710, OGLUM11G06750, OGLUM11G06820, OGLUM11G06830, OGLUM11G06880, OGLUM11G06940, OGLUM11G06950, OGLUM11G06980, OGLUM11G06990, OGLUM11G07030, OGLUM11G07040, OGLUM11G07190, OGLUM11G07220, OGLUM11G07270, OGLUM11G07280, OGLUM11G07310, OGLUM11G07330, OGLUM11G07350, OGLUM11G07370, OGLUM11G07420, OGLUM11G07480, OGLUM11G07510, OGLUM11G07530,
OGLUM11G07560, OGLUM11G07580, OGLUM11G07590, OGLUM11G07600, OGLUM11G07610, OGLUM11G07630, OGLUM11G07650, OGLUM11G07660, OGLUM11G07670, OGLUM11G07700, OGLUM11G07710, OGLUM11G07720, OGLUM11G07740, OGLUM11G07750, OGLUM11G07770, OGLUM11G07790, OGLUM11G07800, OGLUM11G07810, OGLUM11G07880, OGLUM11G07890, OGLUM11G07900, OGLUM11G07910, OGLUM11G07920, OGLUM11G07930, OGLUM11G07990,
OGLUM11G08010, OGLUM11G08040, OGLUM11G08090, OGLUM11G08100, OGLUM11G08110, OGLUM11G08180, OGLUM11G08200, OGLUM11G08210, OGLUM11G08230, OGLUM11G08310, OGLUM11G08320, OGLUM11G08330, OGLUM11G08340, OGLUM11G08350, OGLUM11G08430, OGLUM11G08440, OGLUM11G08450, OGLUM11G08500, OGLUM11G08560, OGLUM11G08600, OGLUM11G08720, OGLUM11G08730, OGLUM11G08760, OGLUM11G08770, OGLUM11G08790,
OGLUM11G08800, OGLUM11G08810, OGLUM11G08820, OGLUM11G08840, OGLUM11G08860, OGLUM11G08880, OGLUM11G08900, OGLUM11G08930, OGLUM11G08980, OGLUM11G09020, OGLUM11G09090, OGLUM11G09100, OGLUM11G09110, OGLUM11G09130, OGLUM11G09180, OGLUM11G09200, OGLUM11G09210, OGLUM11G09230, OGLUM11G09250, OGLUM11G09280, OGLUM11G09290, OGLUM11G09310, OGLUM11G09360, OGLUM11G09390, OGLUM11G09420,
OGLUM11G09570, OGLUM11G09580, OGLUM11G09590, OGLUM11G09600, OGLUM11G09620, OGLUM11G09710, OGLUM11G09720, OGLUM11G09770, OGLUM11G09860, OGLUM11G09900, OGLUM11G09910, OGLUM11G09920, OGLUM11G09930, OGLUM11G09960, OGLUM11G09980, OGLUM11G10030, OGLUM11G10050, OGLUM11G10060, OGLUM11G10090, OGLUM11G10110, OGLUM11G10130, OGLUM11G10170, OGLUM11G10180, OGLUM11G10190, OGLUM11G10210,
OGLUM11G10240, OGLUM11G10250, OGLUM11G10280, OGLUM11G10290, OGLUM11G10300, OGLUM11G10310, OGLUM11G10330, OGLUM11G10340, OGLUM11G10350, OGLUM11G10370, OGLUM11G10380, OGLUM11G10400, OGLUM11G10420, OGLUM11G10430, OGLUM11G10460, OGLUM11G10470, OGLUM11G10480, OGLUM11G10510, OGLUM11G10520, OGLUM11G10550, OGLUM11G10590, OGLUM11G10620, OGLUM11G10670, OGLUM11G10690, OGLUM11G10710,
OGLUM11G10720, OGLUM11G10730, OGLUM11G10740, OGLUM11G10750, OGLUM11G10820, OGLUM11G10910, OGLUM11G10960, OGLUM11G10970, OGLUM11G11020, OGLUM11G11030, OGLUM11G11040, OGLUM11G11050, OGLUM11G11060, OGLUM11G11090, OGLUM11G11100, OGLUM11G11180, OGLUM11G11210, OGLUM11G11220, OGLUM11G11330, OGLUM11G11380, OGLUM11G11440, OGLUM11G11450, OGLUM11G11470, OGLUM11G11480, OGLUM11G11500,
OGLUM11G11560, OGLUM11G11590, OGLUM11G11610, OGLUM11G11630, OGLUM11G11650, OGLUM11G11660, OGLUM11G11740, OGLUM11G11750, OGLUM11G11760, OGLUM11G11780, OGLUM11G11830, OGLUM11G11840, OGLUM11G11870, OGLUM11G11990, OGLUM11G12000, OGLUM11G12050, OGLUM11G12110, OGLUM11G12120, OGLUM11G12140, OGLUM11G12180, OGLUM11G12190, OGLUM11G12200, OGLUM11G12340, OGLUM11G12350, OGLUM11G12360,
OGLUM11G12370, OGLUM11G12380, OGLUM11G12390, OGLUM11G12420, OGLUM11G12430, OGLUM11G12470, OGLUM11G12480, OGLUM11G12490, OGLUM11G12560, OGLUM11G12570, OGLUM11G12580, OGLUM11G12590, OGLUM11G12640, OGLUM11G12650, OGLUM11G12670, OGLUM11G12700, OGLUM11G12710, OGLUM11G12720, OGLUM11G12730, OGLUM11G12740, OGLUM11G12760, OGLUM11G12770, OGLUM11G12780, OGLUM11G12790, OGLUM11G12800,
OGLUM11G12830, OGLUM11G12860, OGLUM11G12920, OGLUM11G12950, OGLUM11G12960, OGLUM11G12980, OGLUM11G13010, OGLUM11G13060, OGLUM11G13090, OGLUM11G13100, OGLUM11G13120, OGLUM11G13130, OGLUM11G13160, OGLUM11G13170, OGLUM11G13190, OGLUM11G13210, OGLUM11G13220, OGLUM11G13230, OGLUM11G13240, OGLUM11G13250, OGLUM11G13260, OGLUM11G13280, OGLUM11G13290, OGLUM11G13310, OGLUM11G13320,
OGLUM11G13340, OGLUM11G13370, OGLUM11G13390, OGLUM11G13410, OGLUM11G13420, OGLUM11G13470, OGLUM11G13570, OGLUM11G13580, OGLUM11G13640, OGLUM11G13650, OGLUM11G13690, OGLUM11G13740, OGLUM11G13770, OGLUM11G13780, OGLUM11G13790, OGLUM11G13800, OGLUM11G13830, OGLUM11G13840, OGLUM11G13860, OGLUM11G13920, OGLUM11G14010, OGLUM11G14040, OGLUM11G14080, OGLUM11G14100, OGLUM11G14110,
OGLUM11G14150, OGLUM11G14170, OGLUM11G14200, OGLUM11G14230, OGLUM11G14250, OGLUM11G14260, OGLUM11G14270, OGLUM11G14290, OGLUM11G14320, OGLUM11G14330, OGLUM11G14340, OGLUM11G14360, OGLUM11G14380, OGLUM11G14390, OGLUM11G14400, OGLUM11G14420, OGLUM11G14450, OGLUM11G14480, OGLUM11G14490, OGLUM11G14500, OGLUM11G14510, OGLUM11G14520, OGLUM11G14550, OGLUM11G14570, OGLUM11G14600,
OGLUM11G14640, OGLUM11G14680, OGLUM11G14690, OGLUM11G14700, OGLUM11G14710, OGLUM11G14740, OGLUM11G14760, OGLUM11G14790, OGLUM11G14800, OGLUM11G14830, OGLUM11G14890, OGLUM11G14900, OGLUM11G14930, OGLUM11G14940, OGLUM11G14960, OGLUM11G14970, OGLUM11G14980, OGLUM11G15000, OGLUM11G15010, OGLUM11G15080, OGLUM11G15130, OGLUM11G15210, OGLUM11G15260, OGLUM11G15290, OGLUM11G15300,
OGLUM11G15320, OGLUM11G15330, OGLUM11G15340, OGLUM11G15360, OGLUM11G15390, OGLUM11G15400, OGLUM11G15410, OGLUM11G15420, OGLUM11G15430, OGLUM11G15440, OGLUM11G15460, OGLUM11G15480, OGLUM11G15490, OGLUM11G15510, OGLUM11G15520, OGLUM11G15540, OGLUM11G15550, OGLUM11G15630, OGLUM11G15650, OGLUM11G15660, OGLUM11G15670, OGLUM11G15710, OGLUM11G15740, OGLUM11G15750, OGLUM11G15760,
OGLUM11G15780, OGLUM11G15810, OGLUM11G15830, OGLUM11G15840, OGLUM11G15850, OGLUM11G15910, OGLUM11G15920, OGLUM11G15950, OGLUM11G15970, OGLUM11G16000, OGLUM11G16010, OGLUM11G16020, OGLUM11G16030, OGLUM11G16040, OGLUM11G16050, OGLUM11G16090, OGLUM11G16100, OGLUM11G16120, OGLUM11G16150, OGLUM11G16160, OGLUM11G16230, OGLUM11G16240, OGLUM11G16290, OGLUM11G16300, OGLUM11G16310,
OGLUM11G16330, OGLUM11G16350, OGLUM11G16470, OGLUM11G16490, OGLUM11G16520, OGLUM11G16560, OGLUM11G16570, OGLUM11G16610, OGLUM11G16740, OGLUM11G16770, OGLUM11G16790, OGLUM11G16840, OGLUM11G16850, OGLUM11G16860, OGLUM11G16880, OGLUM11G16900, OGLUM11G16910, OGLUM11G16930, OGLUM11G16940, OGLUM11G16960, OGLUM11G17050, OGLUM11G17060, OGLUM11G17070, OGLUM11G17080, OGLUM11G17090,
OGLUM11G17110, OGLUM11G17180, OGLUM11G17190, OGLUM11G17200, OGLUM11G17230, OGLUM11G17240, OGLUM11G17260, OGLUM11G17290, OGLUM11G17310, OGLUM11G17320, OGLUM11G17330, OGLUM11G17350, OGLUM11G17430, OGLUM11G17450, OGLUM11G17460, OGLUM11G17490, OGLUM11G17510, OGLUM11G17560, OGLUM11G17580, OGLUM11G17610, OGLUM11G17630, OGLUM11G17640, OGLUM11G17650, OGLUM11G17660, OGLUM11G17690,
OGLUM11G17710, OGLUM11G17740, OGLUM11G17770, OGLUM11G17800, OGLUM11G17810, OGLUM11G17820, OGLUM11G17830, OGLUM11G17840, OGLUM11G17860, OGLUM11G17870, OGLUM11G17890, OGLUM11G17940, OGLUM11G17980, OGLUM11G18030, OGLUM11G18050, OGLUM11G18060, OGLUM11G18110, OGLUM11G18120, OGLUM11G18130, OGLUM11G18150, OGLUM11G18180, OGLUM11G18240, OGLUM11G18250, OGLUM11G18270, OGLUM11G18280,
OGLUM11G18310, OGLUM11G18350, OGLUM11G18420, OGLUM11G18440, OGLUM11G18530, OGLUM11G18580, OGLUM11G18590, OGLUM11G18600, OGLUM11G18610, OGLUM11G18630, OGLUM11G18640, OGLUM11G18650, OGLUM11G18660, OGLUM11G18690, OGLUM11G18700, OGLUM11G18730, OGLUM11G18740, OGLUM11G18770, OGLUM11G18790, OGLUM11G18870, OGLUM11G18900, OGLUM11G18950, OGLUM11G18960, OGLUM11G18980, OGLUM11G19040,
OGLUM11G19050, OGLUM11G19060, OGLUM11G19070, OGLUM11G19080, OGLUM11G19110, OGLUM11G19140, OGLUM11G19160, OGLUM11G19200, OGLUM11G19220, OGLUM11G19260, OGLUM11G19290, OGLUM11G19350, OGLUM11G19410, OGLUM11G19460, OGLUM11G19480, OGLUM11G19490, OGLUM11G19520, OGLUM11G19530, OGLUM11G19570, OGLUM11G19580, OGLUM11G19590, OGLUM11G19600, OGLUM11G19610, OGLUM11G19640, OGLUM11G19650,
OGLUM11G19660, OGLUM11G19680, OGLUM11G19720, OGLUM11G19730, OGLUM11G19800, OGLUM11G19860, OGLUM11G19900, OGLUM11G19930, OGLUM11G20030, OGLUM11G20060, OGLUM11G20070, OGLUM11G20090, OGLUM11G20130, OGLUM11G20140, OGLUM11G20160, OGLUM11G20180, OGLUM11G20190, OGLUM11G20210, OGLUM11G20230, OGLUM11G20250, OGLUM11G20260, OGLUM11G20280, OGLUM11G20320, OGLUM11G20330, OGLUM11G20350,
OGLUM11G20360, OGLUM11G20410, OGLUM11G20420, OGLUM11G20450, OGLUM11G20460, OGLUM11G20470, OGLUM11G20500, OGLUM11G20550, OGLUM11G20560, OGLUM11G20570, OGLUM11G20630, OGLUM11G20640, OGLUM11G20650, OGLUM11G20700, OGLUM11G20720, OGLUM11G20830, OGLUM11G20840, OGLUM11G20930, OGLUM11G20970, OGLUM11G20980, OGLUM11G20990, OGLUM11G21020, OGLUM11G21030, OGLUM11G21040, OGLUM11G21070,
OGLUM11G21100, OGLUM11G21110, OGLUM11G21120, OGLUM11G21140, OGLUM11G21220, OGLUM11G21230, OGLUM11G21240, OGLUM11G21260, OGLUM11G21270, OGLUM11G21350, OGLUM11G21360, OGLUM11G21390, OGLUM11G21410, OGLUM11G21440, OGLUM11G21450, OGLUM11G21460, OGLUM11G21510, OGLUM11G21520, OGLUM11G21560, OGLUM11G21580, OGLUM11G21590, OGLUM11G21600, OGLUM11G21630, OGLUM11G21650, OGLUM11G21690,
OGLUM11G21700, OGLUM11G21710, OGLUM11G21730, OGLUM11G21740, OGLUM11G21750, OGLUM11G21780, OGLUM11G21840, OGLUM11G21860, OGLUM11G21950, OGLUM11G21960, OGLUM11G21980, OGLUM11G21990, OGLUM11G22040, OGLUM11G22060, OGLUM11G22080, OGLUM11G22090, OGLUM11G22100, OGLUM11G22110, OGLUM11G22120, OGLUM11G22140, OGLUM11G22160, OGLUM11G22170, OGLUM11G22190, OGLUM11G22200, OGLUM11G22310,
OGLUM11G22370, OGLUM11G22390, OGLUM11G22490, OGLUM11G22530, OGLUM11G22590, OGLUM11G22600, OGLUM11G22660, OGLUM11G22670, OGLUM11G22680, OGLUM11G22700, OGLUM11G22760, OGLUM11G22790, OGLUM11G22800, OGLUM11G22820, OGLUM11G22830, OGLUM11G22840, OGLUM11G22910, OGLUM11G22940, OGLUM11G22960, OGLUM11G22970, OGLUM11G22990, OGLUM11G23000, OGLUM11G23010, OGLUM11G23050, OGLUM11G23060,
OGLUM12G00030, OGLUM12G00050, OGLUM12G00060, OGLUM12G00120, OGLUM12G00190, OGLUM12G00240, OGLUM12G00280, OGLUM12G00320, OGLUM12G00350, OGLUM12G00380, OGLUM12G00400, OGLUM12G00450, OGLUM12G00460, OGLUM12G00480, OGLUM12G00490, OGLUM12G00500, OGLUM12G00520, OGLUM12G00590, OGLUM12G00600, OGLUM12G00610, OGLUM12G00620, OGLUM12G00640, OGLUM12G00650, OGLUM12G00690, OGLUM12G00720,
OGLUM12G00730, OGLUM12G00750, OGLUM12G00760, OGLUM12G00770, OGLUM12G00790, OGLUM12G00800, OGLUM12G00810, OGLUM12G00830, OGLUM12G00850, OGLUM12G00870, OGLUM12G00880, OGLUM12G00890, OGLUM12G00900, OGLUM12G00970, OGLUM12G00990, OGLUM12G01010, OGLUM12G01020, OGLUM12G01040, OGLUM12G01050, OGLUM12G01160, OGLUM12G01170, OGLUM12G01230, OGLUM12G01330, OGLUM12G01430, OGLUM12G01440,
OGLUM12G01460, OGLUM12G01470, OGLUM12G01480, OGLUM12G01490, OGLUM12G01500, OGLUM12G01530, OGLUM12G01540, OGLUM12G01580, OGLUM12G01600, OGLUM12G01620, OGLUM12G01640, OGLUM12G01650, OGLUM12G01680, OGLUM12G01700, OGLUM12G01710, OGLUM12G01740, OGLUM12G01810, OGLUM12G01830, OGLUM12G01860, OGLUM12G01920, OGLUM12G01930, OGLUM12G01940, OGLUM12G01980, OGLUM12G02000, OGLUM12G02010,
OGLUM12G02020, OGLUM12G02030, OGLUM12G02060, OGLUM12G02080, OGLUM12G02100, OGLUM12G02190, OGLUM12G02200, OGLUM12G02260, OGLUM12G02310, OGLUM12G02380, OGLUM12G02430, OGLUM12G02460, OGLUM12G02510, OGLUM12G02540, OGLUM12G02560, OGLUM12G02580, OGLUM12G02620, OGLUM12G02630, OGLUM12G02660, OGLUM12G02680, OGLUM12G02710, OGLUM12G02750, OGLUM12G02760, OGLUM12G02780, OGLUM12G02790,
OGLUM12G02800, OGLUM12G02830, OGLUM12G02870, OGLUM12G02880, OGLUM12G02910, OGLUM12G03000, OGLUM12G03040, OGLUM12G03050, OGLUM12G03070, OGLUM12G03090, OGLUM12G03110, OGLUM12G03120, OGLUM12G03140, OGLUM12G03180, OGLUM12G03190, OGLUM12G03210, OGLUM12G03240, OGLUM12G03300, OGLUM12G03350, OGLUM12G03370, OGLUM12G03380, OGLUM12G03430, OGLUM12G03470, OGLUM12G03490, OGLUM12G03510,
OGLUM12G03520, OGLUM12G03530, OGLUM12G03570, OGLUM12G03590, OGLUM12G03600, OGLUM12G03610, OGLUM12G03620, OGLUM12G03630, OGLUM12G03640, OGLUM12G03650, OGLUM12G03660, OGLUM12G03670, OGLUM12G03680, OGLUM12G03690, OGLUM12G03700, OGLUM12G03710, OGLUM12G03720, OGLUM12G03730, OGLUM12G03740, OGLUM12G03760, OGLUM12G03770, OGLUM12G03800, OGLUM12G03810, OGLUM12G03860, OGLUM12G03880,
OGLUM12G03910, OGLUM12G03930, OGLUM12G03980, OGLUM12G04010, OGLUM12G04050, OGLUM12G04060, OGLUM12G04070, OGLUM12G04090, OGLUM12G04100, OGLUM12G04110, OGLUM12G04120, OGLUM12G04140, OGLUM12G04190, OGLUM12G04210, OGLUM12G04220, OGLUM12G04230, OGLUM12G04260, OGLUM12G04280, OGLUM12G04290, OGLUM12G04300, OGLUM12G04320, OGLUM12G04340, OGLUM12G04350, OGLUM12G04370, OGLUM12G04410,
OGLUM12G04450, OGLUM12G04460, OGLUM12G04470, OGLUM12G04480, OGLUM12G04510, OGLUM12G04520, OGLUM12G04570, OGLUM12G04630, OGLUM12G04650, OGLUM12G04680, OGLUM12G04690, OGLUM12G04700, OGLUM12G04710, OGLUM12G04730, OGLUM12G04760, OGLUM12G04790, OGLUM12G04810, OGLUM12G04830, OGLUM12G04840, OGLUM12G04850, OGLUM12G04870, OGLUM12G04880, OGLUM12G04890, OGLUM12G04930, OGLUM12G04950,
OGLUM12G04970, OGLUM12G04990, OGLUM12G05000, OGLUM12G05010, OGLUM12G05070, OGLUM12G05130, OGLUM12G05140, OGLUM12G05150, OGLUM12G05160, OGLUM12G05170, OGLUM12G05190, OGLUM12G05210, OGLUM12G05230, OGLUM12G05240, OGLUM12G05250, OGLUM12G05260, OGLUM12G05270, OGLUM12G05280, OGLUM12G05300, OGLUM12G05350, OGLUM12G05400, OGLUM12G05420, OGLUM12G05450, OGLUM12G05460, OGLUM12G05480,
OGLUM12G05500, OGLUM12G05520, OGLUM12G05570, OGLUM12G05610, OGLUM12G05660, OGLUM12G05670, OGLUM12G05690, OGLUM12G05700, OGLUM12G05720, OGLUM12G05770, OGLUM12G05790, OGLUM12G05800, OGLUM12G05840, OGLUM12G05870, OGLUM12G05880, OGLUM12G05890, OGLUM12G05900, OGLUM12G05910, OGLUM12G05930, OGLUM12G05970, OGLUM12G06010, OGLUM12G06030, OGLUM12G06040, OGLUM12G06070, OGLUM12G06100,
OGLUM12G06110, OGLUM12G06160, OGLUM12G06190, OGLUM12G06200, OGLUM12G06210, OGLUM12G06290, OGLUM12G06310, OGLUM12G06350, OGLUM12G06450, OGLUM12G06470, OGLUM12G06480, OGLUM12G06500, OGLUM12G06510, OGLUM12G06530, OGLUM12G06540, OGLUM12G06590, OGLUM12G06600, OGLUM12G06610, OGLUM12G06620, OGLUM12G06630, OGLUM12G06640, OGLUM12G06670, OGLUM12G06680, OGLUM12G06690, OGLUM12G06700,
OGLUM12G06710, OGLUM12G06800, OGLUM12G06810, OGLUM12G06820, OGLUM12G06830, OGLUM12G06840, OGLUM12G06860, OGLUM12G06870, OGLUM12G06900, OGLUM12G06910, OGLUM12G06960, OGLUM12G06980, OGLUM12G07000, OGLUM12G07030, OGLUM12G07050, OGLUM12G07070, OGLUM12G07080, OGLUM12G07120, OGLUM12G07190, OGLUM12G07270, OGLUM12G07320, OGLUM12G07330, OGLUM12G07440, OGLUM12G07450, OGLUM12G07530,
OGLUM12G07540, OGLUM12G07560, OGLUM12G07580, OGLUM12G07620, OGLUM12G07640, OGLUM12G07650, OGLUM12G07680, OGLUM12G07700, OGLUM12G07730, OGLUM12G07770, OGLUM12G07820, OGLUM12G07840, OGLUM12G07850, OGLUM12G07890, OGLUM12G07900, OGLUM12G07910, OGLUM12G07970, OGLUM12G08000, OGLUM12G08020, OGLUM12G08040, OGLUM12G08060, OGLUM12G08100, OGLUM12G08140, OGLUM12G08220, OGLUM12G08230,
OGLUM12G08250, OGLUM12G08380, OGLUM12G08390, OGLUM12G08430, OGLUM12G08440, OGLUM12G08450, OGLUM12G08460, OGLUM12G08490, OGLUM12G08510, OGLUM12G08520, OGLUM12G08530, OGLUM12G08540, OGLUM12G08590, OGLUM12G08600, OGLUM12G08620, OGLUM12G08630, OGLUM12G08790, OGLUM12G08840, OGLUM12G08850, OGLUM12G08870, OGLUM12G08900, OGLUM12G08920, OGLUM12G08980, OGLUM12G09010, OGLUM12G09060,
OGLUM12G09070, OGLUM12G09140, OGLUM12G09150, OGLUM12G09170, OGLUM12G09230, OGLUM12G09240, OGLUM12G09250, OGLUM12G09270, OGLUM12G09280, OGLUM12G09300, OGLUM12G09320, OGLUM12G09330, OGLUM12G09340, OGLUM12G09350, OGLUM12G09370, OGLUM12G09390, OGLUM12G09430, OGLUM12G09440, OGLUM12G09520, OGLUM12G09600, OGLUM12G09640, OGLUM12G09650, OGLUM12G09670, OGLUM12G09690, OGLUM12G09700,
OGLUM12G09710, OGLUM12G09720, OGLUM12G09750, OGLUM12G09760, OGLUM12G09790, OGLUM12G09810, OGLUM12G09820, OGLUM12G09840, OGLUM12G09870, OGLUM12G09880, OGLUM12G09940, OGLUM12G09970, OGLUM12G10010, OGLUM12G10020, OGLUM12G10040, OGLUM12G10090, OGLUM12G10100, OGLUM12G10130, OGLUM12G10140, OGLUM12G10150, OGLUM12G10160, OGLUM12G10180, OGLUM12G10240, OGLUM12G10250, OGLUM12G10270,
OGLUM12G10330, OGLUM12G10350, OGLUM12G10420, OGLUM12G10430, OGLUM12G10440, OGLUM12G10450, OGLUM12G10470, OGLUM12G10490, OGLUM12G10510, OGLUM12G10540, OGLUM12G10560, OGLUM12G10590, OGLUM12G10600, OGLUM12G10620, OGLUM12G10660, OGLUM12G10670, OGLUM12G10680, OGLUM12G10690, OGLUM12G10700, OGLUM12G10770, OGLUM12G10820, OGLUM12G10860, OGLUM12G10890, OGLUM12G10910, OGLUM12G10920,
OGLUM12G10970, OGLUM12G11000, OGLUM12G11210, OGLUM12G11220, OGLUM12G11230, OGLUM12G11250, OGLUM12G11270, OGLUM12G11280, OGLUM12G11300, OGLUM12G11310, OGLUM12G11380, OGLUM12G11390, OGLUM12G11410, OGLUM12G11430, OGLUM12G11450, OGLUM12G11470, OGLUM12G11510, OGLUM12G11520, OGLUM12G11560, OGLUM12G11580, OGLUM12G11600, OGLUM12G11620, OGLUM12G11640, OGLUM12G11650, OGLUM12G11740,
OGLUM12G11810, OGLUM12G11830, OGLUM12G11870, OGLUM12G11990, OGLUM12G12050, OGLUM12G12070, OGLUM12G12080, OGLUM12G12090, OGLUM12G12140, OGLUM12G12210, OGLUM12G12220, OGLUM12G12260, OGLUM12G12300, OGLUM12G12310, OGLUM12G12340, OGLUM12G12420, OGLUM12G12440, OGLUM12G12450, OGLUM12G12460, OGLUM12G12470, OGLUM12G12480, OGLUM12G12490, OGLUM12G12510, OGLUM12G12540, OGLUM12G12560,
OGLUM12G12590, OGLUM12G12600, OGLUM12G12610, OGLUM12G12650, OGLUM12G12660, OGLUM12G12670, OGLUM12G12760, OGLUM12G12830, OGLUM12G12840, OGLUM12G12850, OGLUM12G12870, OGLUM12G12880, OGLUM12G12890, OGLUM12G12900, OGLUM12G12990, OGLUM12G13000, OGLUM12G13080, OGLUM12G13100, OGLUM12G13110, OGLUM12G13120, OGLUM12G13150, OGLUM12G13230, OGLUM12G13240, OGLUM12G13250, OGLUM12G13270,
OGLUM12G13290, OGLUM12G13310, OGLUM12G13350, OGLUM12G13400, OGLUM12G13420, OGLUM12G13430, OGLUM12G13440, OGLUM12G13470, OGLUM12G13490, OGLUM12G13520, OGLUM12G13560, OGLUM12G13600, OGLUM12G13670, OGLUM12G13700, OGLUM12G13710, OGLUM12G13720, OGLUM12G13780, OGLUM12G13790, OGLUM12G13810, OGLUM12G13830, OGLUM12G13840, OGLUM12G13880, OGLUM12G13940, OGLUM12G13970, OGLUM12G14050,
OGLUM12G14060, OGLUM12G14080, OGLUM12G14090, OGLUM12G14100, OGLUM12G14110, OGLUM12G14140, OGLUM12G14180, OGLUM12G14220, OGLUM12G14250, OGLUM12G14260, OGLUM12G14280, OGLUM12G14290, OGLUM12G14300, OGLUM12G14310, OGLUM12G14320, OGLUM12G14350, OGLUM12G14360, OGLUM12G14370, OGLUM12G14400, OGLUM12G14420, OGLUM12G14430, OGLUM12G14460, OGLUM12G14510, OGLUM12G14560, OGLUM12G14600,
OGLUM12G14630, OGLUM12G14640, OGLUM12G14720, OGLUM12G14740, OGLUM12G14750, OGLUM12G14760, OGLUM12G14770, OGLUM12G14780, OGLUM12G14810, OGLUM12G14820, OGLUM12G14840, OGLUM12G14850, OGLUM12G14900, OGLUM12G14910, OGLUM12G14920, OGLUM12G14950, OGLUM12G14980, OGLUM12G14990, OGLUM12G15000, OGLUM12G15020, OGLUM12G15030, OGLUM12G15070, OGLUM12G15080, OGLUM12G15090, OGLUM12G15110,
OGLUM12G15130, OGLUM12G15200, OGLUM12G15210, OGLUM12G15220, OGLUM12G15240, OGLUM12G15310, OGLUM12G15330, OGLUM12G15350, OGLUM12G15360, OGLUM12G15380, OGLUM12G15400, OGLUM12G15480, OGLUM12G15530, OGLUM12G15580, OGLUM12G15590, OGLUM12G15600, OGLUM12G15610, OGLUM12G15620, OGLUM12G15650, OGLUM12G15660, OGLUM12G15670, OGLUM12G15680, OGLUM12G15700, OGLUM12G15710, OGLUM12G15730,
OGLUM12G15760, OGLUM12G15790, OGLUM12G15800, OGLUM12G15820, OGLUM12G15860, OGLUM12G15870, OGLUM12G15880, OGLUM12G15910, OGLUM12G15920, OGLUM12G15930, OGLUM12G15940, OGLUM12G15960, OGLUM12G15970, OGLUM12G15990, OGLUM12G16000, OGLUM12G16040, OGLUM12G16070, OGLUM12G16100, OGLUM12G16110, OGLUM12G16140, OGLUM12G16150, OGLUM12G16160, OGLUM12G16180, OGLUM12G16210, OGLUM12G16230,
OGLUM12G16300, OGLUM12G16310, OGLUM12G16320, OGLUM12G16360, OGLUM12G16370, OGLUM12G16390, OGLUM12G16400, OGLUM12G16410, OGLUM12G16420, OGLUM12G16430, OGLUM12G16450, OGLUM12G16460, OGLUM12G16480, OGLUM12G16500, OGLUM12G16540, OGLUM12G16560, OGLUM12G16570, OGLUM12G16580, OGLUM12G16600, OGLUM12G16660, OGLUM12G16670, OGLUM12G16700, OGLUM12G16730, OGLUM12G16760, OGLUM12G16800,
OGLUM12G16810, OGLUM12G16840, OGLUM12G16880, OGLUM12G16890, OGLUM12G16900, OGLUM12G16910, OGLUM12G16920, OGLUM12G16970, OGLUM12G16980, OGLUM12G16990, OGLUM12G17040, OGLUM12G17060, OGLUM12G17070, OGLUM12G17080, OGLUM12G17090, OGLUM12G17100, OGLUM12G17110, OGLUM12G17120, OGLUM12G17130, OGLUM12G17160, OGLUM12G17220, OGLUM12G17260, OGLUM12G17270, OGLUM12G17280, OGLUM12G17300,
OGLUM12G17310, OGLUM12G17340, OGLUM12G17350, OGLUM12G17360, OGLUM12G17370, OGLUM12G17380, OGLUM12G17400, OGLUM12G17430, OGLUM12G17460, OGLUM12G17480, OGLUM12G17490, OGLUM12G17540, OGLUM12G17560, OGLUM12G17580, OGLUM12G17600, OGLUM12G17610, OGLUM12G17620, OGLUM12G17630, OGLUM12G17640, OGLUM12G17660, OGLUM12G17690, OGLUM12G17700, OGLUM12G17710, OGLUM12G17730, OGLUM12G17740,
OGLUM12G17770, OGLUM12G17790, OGLUM12G17800, OGLUM12G17810, OGLUM12G17860, OGLUM12G17870, OGLUM12G17880, OGLUM12G17940, OGLUM12G17980, OGLUM12G17990, OGLUM12G18010, OGLUM12G18090, OGLUM12G18120, OGLUM12G18130, OGLUM12G18140, OGLUM12G18170, OGLUM12G18190, OGLUM12G18210, OGLUM12G18220, OGLUM12G18230, OGLUM12G18240, OGLUM12G18250, OGLUM12G18260, OGLUM12G18270, OGLUM12G18290,
OGLUM12G18330, OGLUM12G18340, OGLUM12G18360, OGLUM12G18390, OGLUM12G18400, OGLUM12G18420, OGLUM12G18430, OGLUM12G18460, OGLUM12G18510, OGLUM12G18520, OGLUM12G18550, OGLUM12G18580, OGLUM12G18590, OGLUM12G18620, OGLUM12G18630, OGLUM12G18700, OGLUM12G18710, OGLUM12G18730, OGLUM12G18740, OGLUM12G18750, OGLUM12G18780, OGLUM12G18870, OGLUM12G18900, OGLUM12G18980, OGLUM12G18990,
OGLUM12G19000, OGLUM12G19010, OGLUM12G19020, OGLUM12G19040, OGLUM12G19070, OGLUM12G19080, OGLUM12G19100, OGLUM12G19120, OGLUM12G19140, OGLUM12G19150, OGLUM12G19170, OGLUM12G19200, OGLUM12G19210, OGLUM12G19230, OGLUM12G19250, OGLUM12G19260, OGLUM12G19280, OGLUM12G19290, OGLUM12G19300, OGLUM12G19370, OGLUM12G19380, OGLUM12G19410, OGLUM12G19440, OGLUM12G19450, OGLUM12G19460,
OGLUM12G19480, OGLUM12G19490, OGLUM12G19510, OGLUM12G19530, OGLUM12G19540, OGLUM12G19550, OGLUM12G19560, OGLUM12G19570, OGLUM12G19600, OGLUM12G19630, OGLUM12G19670, OGLUM12G19710, OGLUM12G19750, OGLUM12G19770, OGLUM12G19790, OGLUM12G19850, OGLUM12G19870, OGLUM12G19880, OGLUM12G19900, OGLUM12G19920, OGLUM12G19930, OGLUM12G19940, OGLUM12G19950, OGLUM12G19960, OGLUM12G20000,
OGLUM12G20030, OGLUM12G20040, OGLUM12G20060, OGLUM12G20070, OGLUM12G20080, OGLUM12G20090, OGLUM12G20100, OGLUM12G20120, OGLUM12G20130, OGLUM12G20190, OGLUM12G20200, OGLUM12G20220, OGLUM12G20250, OGLUM12G20260, OGLUM12G20280, OGLUM12G20300, OGLUM12G20310, OGLUM12G20330, OGLUM12G20340, OGLUM12G20400, OGLUM12G20410, OGLUM12G20420, OGLUM12G20450, OGLUM12G20460, OGLUM12G20480,
OGLUM12G20490, OGLUM12G20500, OGLUM12G20510, OGLUM12G20520, OGLUM12G20530, OGLUM12G20540, OGLUM12G20550, OGLUM12G20560, OGLUM12G20580, OGLUM12G20600, OGLUM12G20610, OGLUM12G20620, OGLUM12G20640, OGLUM12G20650, OGLUM12G20660, OGLUM12G20670, OGLUM12G20700, OGLUM12G20710, OGLUM12G20760, OGLUM12G20770, OGLUM12G20810, OGLUM12G20820, OGLUM12G20830, OGLUM12G20860, OGLUM12G20870,
OGLUM12G20880, OGLUM12G20890, OGLUM12G20900, OGLUM12G20910, OGLUM12G20950, OGLUM12G20960, OGLUM12G20970, OGLUM12G20980, OGLUM12G20990, OGLUM12G21000, OGLUM12G21020, OGLUM12G21040, OGLUM12G21050, OGLUM12G21060, OGLUM12G21070, OGLUM12G21100, OGLUM12G21120, OGLUM12G21140, OGLUM12G21150, OGLUM12G21160, OGLUM12G21180, OGLUM12G21200, OGLUM12G21300, OGLUM12G21320, OGLUM12G21330,
OGLUM12G21340, OGLUM12G21350, OGLUM12G21420, OGLUM12G21430, OGLUM12G21440, OGLUM12G21460, OGLUM12G21470, OGLUM12G21530, OGLUM12G21570, OGLUM12G21610, OGLUM12G21630, OGLUM12G21640, OGLUM12G21670, OGLUM12G21690, OGLUM12G21710, OGLUM12G21730, OGLUM12G21770, OGLUM12G21790, OGLUM12G21800, OGLUM12G21810, OGLUM12G21820, OGLUM12G21830, OGLUM12G21840, OGLUM12G21910, OGLUM12G21930,
OGLUM12G21940, OGLUM12G21950, OGLUM12G22000, OGLUM12G22040, OGLUM12G22080, OGLUM12G22090, OGLUM12G22100, OGLUM12G22110

Regulon: OGLUM01G08910 targets
